# RNA biosynthesis > RNA polymerase II-dependent transcription > transcription co-activation > TFIId complex > component TAF14

Organism: Calamus simplicifolius
Source: MapMan bin assignment (PLAZA 5.0)

Genes assigned to this bin (1):
- CALSI_Maker00006257

Identifier: 15.3.4.2.9
Parent bin: RNA biosynthesis > RNA polymerase II-dependent transcription > transcription co-activation > TFIId complex
